A KEGG organism pathway
Organism: Xanthomonas translucens pv. undulosa (Prokaryotes > Bacteria > other Gammaproteobacteria > Xanthomonas)
Projected from a reference pathway through KEGG orthologs, so not all of it need apply to this organism.

Reaction sequence 1
1. 5-Phospho-alpha-D-ribose 1-diphosphate <=> 1-(5-Phospho-D-ribosyl)-ATP. 1-(5-Phospho-D-ribosyl)-ATP + Diphosphate <=> ATP + 5-Phospho-alpha-D-ribose 1-diphosphate (R01071, EC 2.4.2.17). Catalysed by ATP phosphoribosyltransferase: FD63_07780.
2. 1-(5-Phospho-D-ribosyl)-ATP => Phosphoribosyl-AMP. 1-(5-Phospho-D-ribosyl)-ATP + H2O <=> Phosphoribosyl-AMP + Diphosphate (R04035, EC 3.6.1.31). Catalysed by phosphoribosyl-AMP cyclohydrolase / phosphoribosyl-ATP pyrophosphohydrolase: FD63_07815.
3. Phosphoribosyl-AMP => 5-(5-Phospho-D-ribosylaminoformimino)-1-(5-phosphoribosyl)-imidazole-4-carboxamide. Phosphoribosyl-AMP + H2O <=> 5-(5-Phospho-D-ribosylaminoformimino)-1-(5-phosphoribosyl)-imidazole-4-carboxamide (R04037, EC 3.5.4.19). Catalysed by phosphoribosyl-AMP cyclohydrolase / phosphoribosyl-ATP pyrophosphohydrolase: FD63_07815.
4. 5-(5-Phospho-D-ribosylaminoformimino)-1-(5-phosphoribosyl)-imidazole-4-carboxamide <=> N-(5'-Phospho-D-1'-ribulosylformimino)-5-amino-1-(5''-phospho-D-ribosyl)-4-imidazolecarboxamide (R04640, EC 5.3.1.16). Catalysed by phosphoribosylformimino-5-aminoimidazole carboxamide ribotide isomerase: FD63_07805.
5. N-(5'-Phospho-D-1'-ribulosylformimino)-5-amino-1-(5''-phospho-D-ribosyl)-4-imidazolecarboxamide => D-erythro-1-(Imidazol-4-yl)glycerol 3-phosphate. N-(5'-Phospho-D-1'-ribulosylformimino)-5-amino-1-(5''-phospho-D-ribosyl)-4-imidazolecarboxamide + L-Glutamine <=> D-erythro-1-(Imidazol-4-yl)glycerol 3-phosphate + 1-(5'-Phosphoribosyl)-5-amino-4-imidazolecarboxamide + L-Glutamate (R04558, EC 4.3.2.10). Catalysed by imidazole glycerol-phosphate synthase subunit HisF: FD63_07810; imidazole glycerol-phosphate synthase subunit HisH: hisH (FD63_07800).
6. D-erythro-1-(Imidazol-4-yl)glycerol 3-phosphate => 3-(Imidazol-4-yl)-2-oxopropyl phosphate. D-erythro-1-(Imidazol-4-yl)glycerol 3-phosphate <=> 3-(Imidazol-4-yl)-2-oxopropyl phosphate + H2O (R03457, EC 4.2.1.19). Catalysed by imidazoleglycerol-phosphate dehydratase / histidinol-phosphatase: FD63_07795.
7. 3-(Imidazol-4-yl)-2-oxopropyl phosphate <=> L-Histidinol phosphate. L-Histidinol phosphate + 2-Oxoglutarate <=> 3-(Imidazol-4-yl)-2-oxopropyl phosphate + L-Glutamate (R03243, EC 2.6.1.9). Catalysed by histidinol-phosphate aminotransferase: FD63_07790, FD63_11415.
8. L-Histidinol phosphate => L-Histidinol. L-Histidinol phosphate + H2O <=> L-Histidinol + Orthophosphate (R03013, EC 3.1.3.15). Catalysed by imidazoleglycerol-phosphate dehydratase / histidinol-phosphatase: FD63_07795.
9. L-Histidinol => L-Histidinal. L-Histidinol + NAD+ <=> L-Histidinal + NADH + H+ (R03012, EC 1.1.1.23). Catalysed by histidinol dehydrogenase: hisD (FD63_07785).
10. L-Histidinal => L-Histidine. L-Histidinal + H2O + NAD+ <=> L-Histidine + NADH + H+ (R01163, EC 1.1.1.23). Catalysed by histidinol dehydrogenase: hisD.

Reaction sequence 2
1. L-Histidine => Urocanate. L-Histidine <=> Urocanate + Ammonia (R01168, EC 4.3.1.3). Catalysed by histidine ammonia-lyase: FD63_11350.
2. Urocanate => 4-Imidazolone-5-propanoate. 4-Imidazolone-5-propanoate <=> Urocanate + H2O (R02914, EC 4.2.1.49). Catalysed by urocanate hydratase: FD63_11360.
3. 4-Imidazolone-5-propanoate => N-Formimino-L-glutamate. 4-Imidazolone-5-propanoate + H2O <=> N-Formimino-L-glutamate (R02288, EC 3.5.2.7). Catalysed by imidazolonepropionase: FD63_11345.
4. N-Formimino-L-glutamate => N-Formyl-L-glutamate. N-Formimino-L-glutamate + H2O <=> N-Formyl-L-glutamate + Ammonia (R02286, EC 3.5.3.13). Catalysed by formimidoylglutamate deiminase: FD63_11340.
5. N-Formyl-L-glutamate => L-Glutamate. N-Formyl-L-glutamate + H2O <=> Formate + L-Glutamate (R00525, EC 3.5.1.68). Catalysed by N-formylglutamate deformylase: FD63_11355.

Further reactions
- L-Glutamate + L-Cysteine => gamma-L-Glutamyl-L-cysteine. ATP + L-Glutamate + L-Cysteine <=> ADP + Orthophosphate + gamma-L-Glutamyl-L-cysteine (R00894, EC 6.3.2.2). Catalysed by glutamate---cysteine ligase: FD63_15670.
- L-Histidine => Hercynine. L-Histidine + 3 S-Adenosyl-L-methionine + H+ <=> Hercynine + 3 S-Adenosyl-L-homocysteine (R01169, EC 2.1.1.44). Catalysed by L-histidine Nalpha-methyltransferase: FD63_14500.

Compounds on the reference map, across all species
L-Glutamate; 2-Oxoglutarate; L-Aspartate; 5-Phospho-alpha-D-ribose 1-diphosphate; L-Histidine; Carnosine; Histamine; N-Formimino-L-glutamate; Urocanate; L-Histidinol; N-Formyl-L-aspartate; N-Formyl-L-glutamate; L-Histidinol phosphate; N(pi)-Methyl-L-histidine; beta-Alanyl-N(pi)-methyl-L-histidine; 3-(Imidazol-4-yl)-2-oxopropyl phosphate; L-Histidinal; 1-(5-Phospho-D-ribosyl)-ATP; Phosphoribosyl-AMP; Imidazole-4-acetate; Imidazol-5-yl-pyruvate; N-Formimino-L-aspartate; 4-Imidazolone-5-propanoate; 1-(5-Phosphoribosyl)imidazole-4-acetate; D-erythro-1-(Imidazol-4-yl)glycerol 3-phosphate; 1-(5'-Phosphoribosyl)-5-amino-4-imidazolecarboxamide; 5-(5-Phospho-D-ribosylaminoformimino)-1-(5-phosphoribosyl)-imidazole-4-carboxamide; N-(5'-Phospho-D-1'-ribulosylformimino)-5-amino-1-(5''-phospho-D-ribosyl)-4-imidazolecarboxamide; N-Methylhistamine; Imidazole-4-acetaldehyde; (1-Ribosylimidazole)-4-acetate; 4-Imidazolone-5-acetate; 4-(beta-Acetylaminoethyl)imidazole; Hydantoin-5-propionate; Imidazole lactate; Ergothioneine; Thiourocanic acid; 4-Oxoglutaramate; Hercynine; Methylimidazole acetaldehyde; Methylimidazoleacetic acid; N-Carbamyl-L-glutamate; Isoglutamine; Formylisoglutamine; Dihydrourocanate; S-(Hercyn-2-yl)-L-cysteine S-oxide; gamma-L-Glutamyl-S-(hercyn-2-yl)-L-cysteine S-oxide

Name of this pathway: Histidine metabolism - Xanthomonas translucens pv. undulosa
KEGG pathway xtn00340
Class: Metabolism > Amino acid metabolism

Modules complete in this genome
- Histidine biosynthesis, PRPP => histidine (M00026)
- Histidine degradation, histidine => N-formiminoglutamate => glutamate (M00045)

Related pathways
- Pentose phosphate pathway; Purine metabolism; Alanine, aspartate and glutamate metabolism
